# Protein homeostasis > ubiquitin-proteasome system > ubiquitin-fold protein conjugation > SUMO conjugation (sumoylation) > SUMO conjugation E2 enzyme (SCE1)

Organism: Triticum dicoccoides
Source: MapMan bin assignment (PLAZA 5.0)

Genes assigned to this bin (6):
- LOC119368100 (SUMO-conjugating enzyme SCE1-like)
- TRIDC1AG030250
- TRIDC1BG035760
- TRIDC2AG057140
- TRIDC4BG058340
- TRIDC5AG073460

Identifier: 19.2.2.2.3
Parent bin: Protein homeostasis > ubiquitin-proteasome system > ubiquitin-fold protein conjugation > SUMO conjugation (sumoylation)
